DTMP biosynthesis via salvage pathway in Phaeobacter porticola

Class: Pyrimidine metabolism. Proteins placed by automatic annotation (unreviewed entries).

Sub-pathway: dTMP from thymine
Step 1 of 2: thymidine phosphorylase (EC 2.4.2.4); pyrimidine-nucleoside phosphorylase (EC 2.4.2.2). Genes: deoA (PhaeoP97_01191, A0A1L3I3D7)
  thymidine + phosphate = 2-deoxy-alpha-D-ribose 1-phosphate + thymine [RHEA:16037]
